Vesicle trafficking > endocytic trafficking > ESCRT-mediated sorting > ESCRT-regulatory factor (ISTL)
Oryza sativa ssp. japonica, MapMan bin assignment (PLAZA 5.0)

Identifier: 22.4.1.5
Parent bin: Vesicle trafficking > endocytic trafficking > ESCRT-mediated sorting

Genes assigned to this bin (9):
- LOC4327673 (uncharacterized LOC4327673)
- LOC4327935 (uncharacterized LOC4327935)
- LOC4328370 (uncharacterized LOC4328370)
- LOC4332300 (vacuolar protein sorting-associated protein IST1)
- LOC4332301 (uncharacterized LOC4332301)
- LOC4333874 (uncharacterized LOC4333874)
- LOC4344788 (IST1-like protein)
- LOC4347767 (uncharacterized LOC4347767)
- LOC9271691 (uncharacterized LOC9271691)
